A KEGG organism pathway
Organism: Aquisalimonas sp. 2447 (Prokaryotes > Bacteria > other Gammaproteobacteria > Aquisalimonas)
The steps and any description are KEGG's general ones. This genome's genes are matched to them by orthology.

Reactions
Propenoyl-CoA <=> 3-Hydroxypropionyl-CoA. 3-Hydroxypropionyl-CoA <=> Propenoyl-CoA + H2O (R03045, EC 4.2.1.17). Catalysed by enoyl-CoA hydratase: HC341_14870; 3-hydroxyacyl-CoA dehydrogenase / enoyl-CoA hydratase / 3-hydroxybutyryl-CoA epimerase: fadJ (HC341_07915), HC341_10725.
3-Oxopropanoate => Acetyl-CoA. 3-Oxopropanoate + CoA + NAD+ <=> Acetyl-CoA + CO2 + NADH + H+ (R00705, EC 1.2.1.18, 1.2.1.27). Catalysed by malonate-semialdehyde dehydrogenase (acetylating) / methylmalonate-semialdehyde dehydrogenase: HC341_03645, HC341_14880.
3-Oxopropanoate => Acetyl-CoA. 3-Oxopropanoate + CoA + NADP+ <=> Acetyl-CoA + CO2 + NADPH + H+ (R00706, EC 1.2.1.18). Catalysed by malonate-semialdehyde dehydrogenase (acetylating) / methylmalonate-semialdehyde dehydrogenase: HC341_03645, HC341_14880.
3-Oxopropanoate <=> beta-Alanine. L-Alanine + 3-Oxopropanoate <=> Pyruvate + beta-Alanine (R00907, EC 2.6.1.18). Catalysed by beta-alanine--pyruvate transaminase: HC341_06335.
beta-Alanine <=> 3-Oxopropanoate. beta-Alanine + 2-Oxoglutarate <=> 3-Oxopropanoate + L-Glutamate (R00908, EC 2.6.1.19). Catalysed by 4-aminobutyrate aminotransferase: HC341_03465.
beta-Alanine => Pantothenate. ATP + (R)-Pantoate + beta-Alanine <=> AMP + Diphosphate + Pantothenate (R02473, EC 6.3.2.1). Catalysed by pantoate--beta-alanine ligase: HC341_12920.
Malonyl-CoA => Acetyl-CoA. Malonyl-CoA <=> Acetyl-CoA + CO2 (R00233, EC 4.1.1.9). Catalysed by malonyl-CoA decarboxylase: HC341_18390.
3-Ureidopropionate <=> beta-Alanine. 3-Ureidopropionate + H2O <=> beta-Alanine + CO2 + Ammonia (R00905, EC 3.5.1.6). Catalysed by beta-ureidopropionase / N-carbamoyl-L-amino-acid hydrolase: HC341_06345.
1,3-Diaminopropane => 3-Aminopropanal. 1,3-Diaminopropane + Oxygen + H2O <=> 3-Aminopropanal + Ammonia + Hydrogen peroxide (R03139, EC 1.4.3.21). Catalysed by primary-amine oxidase: HC341_01910.

The pathway described above: beta-Alanine metabolism - Aquisalimonas sp. 2447
KEGG pathway nax00410
Class: Metabolism > Metabolism of other amino acids
